Organism: Jacana jacana. Proteins placed by automatic annotation (unreviewed entries).

Member: 3-hydroxyacyl-[acyl-carrier-protein] dehydratase (EC 4.2.1.59); 3-oxoacyl-[acyl-carrier-protein] reductase (EC 1.1.1.100); beta-ketoacyl-[acyl-carrier-protein] synthase I (EC 2.3.1.41); [acyl-carrier-protein] S-malonyltransferase (EC 2.3.1.39); enoyl-[acyl-carrier-protein] reductase (NADPH, Re-specific) (EC 1.3.1.39); enoyl-[acyl-carrier-protein] reductase (EC 1.3.1.104); oleoyl-[acyl-carrier-protein] hydrolase (EC 3.1.2.14); [acyl-carrier-protein] S-acetyltransferase (EC 2.3.1.38). Genes: Fasn (JACJAC_R02901, A0A7L2YKJ0)
  a (3R)-hydroxyacyl-[ACP] = a (2E)-enoyl-[ACP] + H2O [RHEA:13097]
  (3R)-hydroxydecanoyl-[ACP] = (2E)-decenoyl-[ACP] + H2O [RHEA:41860]
  a (3R)-hydroxyacyl-[ACP] + NADP(+) = a 3-oxoacyl-[ACP] + NADPH + H(+) [RHEA:17397]
  a fatty acyl-[ACP] + malonyl-[ACP] + H(+) = a 3-oxoacyl-[ACP] + holo-[ACP] + CO2 [RHEA:22836]
  holo-[ACP] + malonyl-CoA = malonyl-[ACP] + CoA [RHEA:41792]
  hexanoyl-[ACP] + malonyl-[ACP] + H(+) = 3-oxooctanoyl-[ACP] + holo-[ACP] + CO2 [RHEA:41836]
  decanoyl-[ACP] + malonyl-[ACP] + H(+) = 3-oxododecanoyl-[ACP] + holo-[ACP] + CO2 [RHEA:41868]
  dodecanoyl-[ACP] + malonyl-[ACP] + H(+) = 3-oxotetradecanoyl-[ACP] + holo-[ACP] + CO2 [RHEA:41884]
  octanoyl-[ACP] + malonyl-[ACP] + H(+) = 3-oxodecanoyl-[ACP] + holo-[ACP] + CO2 [RHEA:41852]
  tetradecanoyl-[ACP] + malonyl-[ACP] + H(+) = 3-oxohexadecanoyl-[ACP] + holo-[ACP] + CO2 [RHEA:41900]
  butanoyl-[ACP] + malonyl-[ACP] + H(+) = 3-oxohexanoyl-[ACP] + holo-[ACP] + CO2 [RHEA:41820]
  a 2,3-saturated acyl-[ACP] + NADP(+) = a (2E)-enoyl-[ACP] + NADPH + H(+) [RHEA:22564]
  (3R)-hydroxyhexadecanoyl-[ACP] = (2E)-hexadecenoyl-[ACP] + H2O [RHEA:41908]
  (3R)-hydroxybutanoyl-[ACP] = (2E)-butenoyl-[ACP] + H2O [RHEA:41808]
  (2E)-butenoyl-[ACP] + NADPH + H(+) = butanoyl-[ACP] + NADP(+) [RHEA:41812]
  3-oxohexanoyl-[ACP] + NADPH + H(+) = (3R)-hydroxyhexanoyl-[ACP] + NADP(+) [RHEA:41824]
  hexadecanoyl-[ACP] + malonyl-[ACP] + H(+) = 3-oxooctadecanoyl-[ACP] + holo-[ACP] + CO2 [RHEA:41916]
  (3R)-hydroxyoctanoyl-[ACP] = (2E)-octenoyl-[ACP] + H2O [RHEA:41844]
  (3R)-hydroxydodecanoyl-[ACP] = (2E)-dodecenoyl-[ACP] + H2O [RHEA:41876]
  3-oxohexadecanoyl-[ACP] + NADPH + H(+) = (3R)-hydroxyhexadecanoyl-[ACP] + NADP(+) [RHEA:41904]
  (3R)-hydroxyhexanoyl-[ACP] = (2E)-hexenoyl-[ACP] + H2O [RHEA:41828]
  3-oxodecanoyl-[ACP] + NADPH + H(+) = (3R)-hydroxydecanoyl-[ACP] + NADP(+) [RHEA:41856]
  (3R)-hydroxytetradecanoyl-[ACP] = (2E)-tetradecenoyl-[ACP] + H2O [RHEA:41892]
  3-oxooctanoyl-[ACP] + NADPH + H(+) = (3R)-hydroxyoctanoyl-[ACP] + NADP(+) [RHEA:41840]
  3-oxobutanoyl-[ACP] + NADPH + H(+) = (3R)-hydroxybutanoyl-[ACP] + NADP(+) [RHEA:41804]
  hexadecanoyl-[ACP] + H2O = hexadecanoate + holo-[ACP] + H(+) [RHEA:41932]
  (2E)-hexenoyl-[ACP] + NADPH + H(+) = hexanoyl-[ACP] + NADP(+) [RHEA:41832]
  (2E)-hexadecenoyl-[ACP] + NADPH + H(+) = hexadecanoyl-[ACP] + NADP(+) [RHEA:41912]
  (2E)-decenoyl-[ACP] + NADPH + H(+) = decanoyl-[ACP] + NADP(+) [RHEA:41864]
  (2E)-dodecenoyl-[ACP] + NADPH + H(+) = dodecanoyl-[ACP] + NADP(+) [RHEA:41880]
  holo-[ACP] + acetyl-CoA = acetyl-[ACP] + CoA [RHEA:41788]
  tetradecanoyl-[ACP] + H2O = tetradecanoate + holo-[ACP] + H(+) [RHEA:30123]
  3-oxooctadecanoyl-[ACP] + NADPH + H(+) = (3R)-hydroxyoctadecanoyl-[ACP] + NADP(+) [RHEA:41920]
  acetyl-[ACP] + malonyl-[ACP] + H(+) = 3-oxobutanoyl-[ACP] + holo-[ACP] + CO2 [RHEA:41800]
  3-oxotetradecanoyl-[ACP] + NADPH + H(+) = (3R)-hydroxytetradecanoyl-[ACP] + NADP(+) [RHEA:41888]
  (2E)-tetradecenoyl-[ACP] + NADPH + H(+) = tetradecanoyl-[ACP] + NADP(+) [RHEA:41896]
  3-oxododecanoyl-[ACP] + NADPH + H(+) = (3R)-hydroxydodecanoyl-[ACP] + NADP(+) [RHEA:41872]
  (2E)-octadecenoyl-[ACP] + NADPH + H(+) = octadecanoyl-[ACP] + NADP(+) [RHEA:41928]
  (2E)-octenoyl-[ACP] + NADPH + H(+) = octanoyl-[ACP] + NADP(+) [RHEA:41848]
  (3R)-hydroxyoctadecanoyl-[ACP] = (2E)-octadecenoyl-[ACP] + H2O [RHEA:41924]
Member: [acyl-carrier-protein] S-malonyltransferase (EC 2.3.1.39). Genes: Mcat (JACJAC_R05505, A0A7L2Y7J8)
  holo-[ACP] + malonyl-CoA = malonyl-[ACP] + CoA [RHEA:41792]
Member: very-long-chain (3R)-3-hydroxyacyl-CoA dehydratase (EC 4.2.1.134). Genes: Hacd2 (JACJAC_R08837, A0A7L2Y578), Hacd3 (JACJAC_R00219, A0A7L2YFY2), Hacd4 (JACJAC_R13442, A0A7L2Z7A3)
  a very-long-chain (3R)-3-hydroxyacyl-CoA = a very-long-chain (2E)-enoyl-CoA + H2O [RHEA:45812]
  (3R)-hydroxyhexadecanoyl-CoA = (2E)-hexadecenoyl-CoA + H2O [RHEA:39159]

Pathway: fatty acid biosynthesis (lipid metabolism) in Jacana jacana.
